Archaeosine-tRNA biosynthesis in Thermogladius calderae 1633

Class: tRNA modification. Proteins placed by automatic annotation (unreviewed entries).

Member: tRNA-guanine(15) transglycosylase (EC 2.4.2.48). Genes: tgtA (TCELL_0281, I3TD68)
  guanosine(15) in tRNA + 7-cyano-7-carbaguanine = 7-cyano-7-carbaguanosine(15) in tRNA + guanine [RHEA:43164]
